L-serine biosynthesis in Pseudidiomarina gelatinasegens

Class: Amino-acid biosynthesis. Proteins placed by automatic annotation (unreviewed entries).

Sub-pathway: L-serine from 3-phospho-D-glycerate
Step 1 of 3: phosphoglycerate dehydrogenase (EC 1.1.1.95); 2-oxoglutarate reductase (EC 1.1.1.399). Genes: EGC76_10425 (A0A443YXY3)
  (2R)-3-phosphoglycerate + NAD(+) = 3-phosphooxypyruvate + NADH + H(+) [RHEA:12641]
  (R)-2-hydroxyglutarate + NAD(+) = 2-oxoglutarate + NADH + H(+) [RHEA:49612]
Step 2 of 3: phosphoserine transaminase (EC 2.6.1.52). Genes: serC (EGC76_02500, A0A443Z5L2)
  O-phospho-L-serine + 2-oxoglutarate = 3-phosphooxypyruvate + L-glutamate [RHEA:14329]
  4-(phosphooxy)-L-threonine + 2-oxoglutarate = (R)-3-hydroxy-2-oxo-4-phosphooxybutanoate + L-glutamate [RHEA:16573]
Step 3 of 3: phosphoserine phosphatase (EC 3.1.3.3). Genes: serB (EGC76_11115, A0A443YXN4)
  O-phospho-L-serine + H2O = L-serine + phosphate [RHEA:21208]
  O-phospho-D-serine + H2O = D-serine + phosphate [RHEA:24873]
